Aminoacyl-tRNA synthetases in Roseovarius mucosus SMR3

Genome GCF_002080415.1 (Alphaproteobacteria); 22 of 26 orthologous groups present.

- AlaS, Alanyl-tRNA synthetase (COG0013; EC 6.1.1.7): ROSMUCSMR3_RS01290 (WP_081506191.1, 891 aa)
  tRNA(Ala) + L-alanine + ATP = L-alanyl-tRNA(Ala) + AMP + diphosphate
- ArgS, Arginyl-tRNA synthetase (COG0018; EC 6.1.1.19): ROSMUCSMR3_RS01530 (WP_081506221.1, 581 aa)
  tRNA(Arg) + L-arginine + ATP = L-arginyl-tRNA(Arg) + AMP + diphosphate
- AspS, Aspartyl-tRNA synthetase (COG0173; EC 6.1.1.12): ROSMUCSMR3_RS13785 (WP_081507662.1, 593 aa)
  tRNA(Asp) + L-aspartate + ATP = L-aspartyl-tRNA(Asp) + AMP + diphosphate
- CysS, Cysteinyl-tRNA synthetase (COG0215; EC 6.1.1.16): ROSMUCSMR3_RS02585 (WP_081506351.1, 467 aa)
  tRNA(Cys) + L-cysteine + ATP = L-cysteinyl-tRNA(Cys) + AMP + diphosphate
- GatA, Asp-tRNAAsn/Glu-tRNAGln amidotransferase A subunit or related amidase (COG0154; EC 6.3.5.7): ROSMUCSMR3_RS10560 (WP_237183431.1, 391 aa), ROSMUCSMR3_RS11180 (WP_081507366.1, 447 aa), ROSMUCSMR3_RS14675 (WP_081507796.1, 447 aa), ROSMUCSMR3_RS16505 (WP_081508023.1, 495 aa)
  L-glutamyl-tRNA(Gln) + L-glutamine + ATP + H2O = L-glutaminyl-tRNA(Gln) + L-glutamate + ADP + phosphate + H(+)
- GatB, Asp-tRNAAsn/Glu-tRNAGln amidotransferase B subunit (COG0064): ROSMUCSMR3_RS17775 (WP_081508221.1, 504 aa)
- GatC, Asp-tRNAAsn/Glu-tRNAGln amidotransferase C subunit (COG0721): ROSMUCSMR3_RS16500 (WP_008280054.1, 95 aa)
- GlyS, Glycyl-tRNA synthetase beta subunit (COG0751; EC 6.1.1.14): ROSMUCSMR3_RS17980 (WP_081508253.1, 780 aa)
  tRNA(Gly) + glycine + ATP = glycyl-tRNA(Gly) + AMP + diphosphate
- GlyQ, Glycyl-tRNA synthetase alpha subunit (COG0752; EC 6.1.1.14): ROSMUCSMR3_RS17970 (WP_081508251.1, 309 aa)
  tRNA(Gly) + glycine + ATP = glycyl-tRNA(Gly) + AMP + diphosphate
- HisS, Histidyl-tRNA synthetase (COG0124; EC 6.1.1.21): ROSMUCSMR3_RS12560 (WP_081507515.1, 520 aa)
  tRNA(His) + L-histidine + ATP = L-histidyl-tRNA(His) + AMP + diphosphate + H(+)
- IleS, Isoleucyl-tRNA synthetase (COG0060; EC 6.1.1.5): ROSMUCSMR3_RS02930 (WP_081506394.1, 992 aa)
  tRNA(Ile) + L-isoleucine + ATP = L-isoleucyl-tRNA(Ile) + AMP + diphosphate
- LeuS, Leucyl-tRNA synthetase (COG0495; EC 6.1.1.4): ROSMUCSMR3_RS15380 (WP_081507872.1, 864 aa)
  tRNA(Leu) + L-leucine + ATP = L-leucyl-tRNA(Leu) + AMP + diphosphate
- LysS, Lysyl-tRNA synthetase (class I) (COG1384; EC 6.1.1.6): ROSMUCSMR3_RS08400 (WP_081507037.1, 524 aa)
  tRNA(Lys) + L-lysine + ATP = L-lysyl-tRNA(Lys) + AMP + diphosphate
- MetG, Methionyl-tRNA synthetase (COG0143; EC 6.1.1.10): ROSMUCSMR3_RS13855 (WP_081507666.1, 572 aa)
  tRNA(Met) + L-methionine + ATP = L-methionyl-tRNA(Met) + AMP + diphosphate
- PheS, Phenylalanyl-tRNA synthetase alpha subunit (COG0016; EC 6.1.1.20): ROSMUCSMR3_RS09340 (WP_037297935.1, 357 aa)
  tRNA(Phe) + L-phenylalanine + ATP = L-phenylalanyl-tRNA(Phe) + AMP + diphosphate + H(+)
- PheT, Phenylalanyl-tRNA synthetase beta subunit (COG0072; EC 6.1.1.20): ROSMUCSMR3_RS09405 (WP_081507160.1, 799 aa)
  tRNA(Phe) + L-phenylalanine + ATP = L-phenylalanyl-tRNA(Phe) + AMP + diphosphate + H(+)
- ProS, Prolyl-tRNA synthetase (COG0442; EC 6.1.1.15): ROSMUCSMR3_RS16580 (WP_008280072.1, 451 aa)
  tRNA(Pro) + L-proline + ATP = L-prolyl-tRNA(Pro) + AMP + diphosphate
- SerS, Seryl-tRNA synthetase (COG0172; EC 6.1.1.11): ROSMUCSMR3_RS03950 (WP_008282541.1, 430 aa)
  (1) tRNA(Ser) + L-serine + ATP = L-seryl-tRNA(Ser) + AMP + diphosphate + H(+). (2) tRNA(Sec) + L-serine + ATP = L-seryl-tRNA(Sec) + AMP + diphosphate + H(+)
- TrpS, Tryptophanyl-tRNA synthetase (COG0180; EC 6.1.1.2): ROSMUCSMR3_RS14635 (WP_008281811.1, 342 aa)
  tRNA(Trp) + L-tryptophan + ATP = L-tryptophyl-tRNA(Trp) + AMP + diphosphate + H(+)
- TyrS, Tyrosyl-tRNA synthetase (COG0162; EC 6.1.1.1): ROSMUCSMR3_RS01695 (WP_081506243.1, 417 aa)
  tRNA(Tyr) + L-tyrosine + ATP = L-tyrosyl-tRNA(Tyr) + AMP + diphosphate + H(+)
- ThrS, Threonyl-tRNA synthetase (COG0441; EC 6.1.1.3): ROSMUCSMR3_RS13795 (WP_081507664.1, 648 aa)
  tRNA(Thr) + L-threonine + ATP = L-threonyl-tRNA(Thr) + AMP + diphosphate + H(+)
- ValS, Valyl-tRNA synthetase (COG0525; EC 6.1.1.9): ROSMUCSMR3_RS05410 (WP_081506679.1, 1047 aa)
  tRNA(Val) + L-valine + ATP = L-valyl-tRNA(Val) + AMP + diphosphate
Not found in this genome: AsnS (COG0017), GRS1 (COG0423), LysU (COG1190), SepRS (COG2024)
